AGORA2 Enterococcus raffinosus ATCC 49464: Inositol phosphate metabolism
Organism: Enterococcus raffinosus ATCC 49464
5 reactions and 6 genes.

reaction | equation | compartment | EC | gene rule | PMID
Myo-Inositol 1-Phosphatase | Water + 1D-myo-inositol 1-phosphate(2-) => myo-inositol + hydrogenphosphate | cytosol | 3.1.3.25 | UAK_RS07950 | -
inositol 2 dehydrogenase | myo-inositol + Nicotinamide adenine dinucleotide => 2-Inosose + proton + Nicotinamide adenine dinucleotide - reduced | cytosol | 1.1.1.18 | UAK_RS12170 or UAK_RS04710 or UAK_RS12200 or UAK_RS07420 | -
2-Inosose dehydratase | 2-Inosose => D-2,3-Diketo 4-deoxy-epi-inositol + Water | cytosol | 4.2.1.44 | UAK_RS12180 | -
Myo-Inositol 3-Phosphatase | Water + 1D-myo-inositol 3-phosphate(2-) => myo-inositol + hydrogenphosphate | cytosol | 3.1.3.25 | UAK_RS07950 | -
Myo-Inositol 4-Phosphatase | Water + 1D-myo-inositol 4-phosphate(2-) => myo-inositol + hydrogenphosphate | cytosol | 3.1.3.25 | UAK_RS07950 | -

Genes: UAK_RS12180, UAK_RS12170, UAK_RS04710, UAK_RS12200, UAK_RS07420, UAK_RS07950